UDP-alpha-D-glucuronate biosynthesis in Streptomyces populi

Class: Nucleotide-sugar biosynthesis. Proteins placed by automatic annotation (unreviewed entries).

Sub-pathway: UDP-alpha-D-glucuronate from UDP-alpha-D-glucose
Step 1 of 1: UDP-glucose 6-dehydrogenase (EC 1.1.1.22). Genes: CW362_25475 (A0A2I0SJX4), CW362_18860 (A0A2I0SNA5)
  UDP-alpha-D-glucose + 2 NAD(+) + H2O = UDP-alpha-D-glucuronate + 2 NADH + 3 H(+) [RHEA:23596]
